1-deoxy-D-xylulose 5-phosphate biosynthesis in Buttiauxella izardii

Class: Metabolic intermediate biosynthesis. Proteins placed by automatic annotation (unreviewed entries).

Sub-pathway: 1-deoxy-D-xylulose 5-phosphate from D-glyceraldehyde 3-phosphate and pyruvate
Step 1 of 1: 1-deoxy-D-xylulose-5-phosphate synthase (EC 2.2.1.7). Genes: dxs (D6029_21390, A0A3A5JQK5)
  D-glyceraldehyde 3-phosphate + pyruvate + H(+) = 1-deoxy-D-xylulose 5-phosphate + CO2 [RHEA:12605]
